L-asparagine biosynthesis in Eudyptula minor

Class: Amino-acid biosynthesis. Proteins placed by automatic annotation (unreviewed entries).

Sub-pathway: L-asparagine from L-aspartate (L-Gln route)
Step 1 of 1: asparagine synthase (glutamine-hydrolyzing) (EC 6.3.5.4). Genes: ASNS (FQV19_0004758, A0A8J4IWS4)
  L-aspartate + L-glutamine + ATP + H2O = L-asparagine + L-glutamate + AMP + diphosphate + H(+) [RHEA:12228]
